Organism: Macaca mulatta

Ligands in cell-cell communication lists:
- CSPG4: listed by ConnectomeDB2025; inferred from the human pair; PMID 15181153

Receptor: LGALS3